L-tryptophan degradation via kynurenine pathway in Aspergillus alliaceus

Class: Amino-acid degradation. Proteins placed by automatic annotation (unreviewed entries).

Sub-pathway: L-kynurenine from L-tryptophan
Step 2 of 2: arylformamidase (EC 3.5.1.9). Genes: ETB97_007203 (A0A8H5ZVM5)
  N-formyl-L-kynurenine + H2O = L-kynurenine + formate + H(+) [RHEA:13009]
